Organism: Ditibartonella apis. Proteins placed by automatic annotation (unreviewed entries).

Sub-pathway: 5-phospho-alpha-D-ribose 1-diphosphate from D-ribose 5-phosphate (route I)
Step 1 of 1: ribose-phosphate diphosphokinase (EC 2.7.6.1). Genes: prs (PEB0149_011760, A0A1R0F9S6)
  D-ribose 5-phosphate + ATP = 5-phospho-alpha-D-ribose 1-diphosphate + AMP + H(+) [RHEA:15609]

Sub-pathway: 5-phospho-alpha-D-ribose 1-diphosphate from D-ribose 5-phosphate (route II)
Step 3 of 3: ribose 1,5-bisphosphate phosphokinase (EC 2.7.4.23). Genes: PEB0149_008330 (A0A1R0F8X0)
  alpha-D-ribose 1,5-bisphosphate + ATP = 5-phospho-alpha-D-ribose 1-diphosphate + ADP [RHEA:20109]

Pathway: 5-phospho-alpha-D-ribose 1-diphosphate biosynthesis (metabolic intermediate biosynthesis) in Ditibartonella apis.
